Organism: Hordeum vulgare
Source: MapMan bin assignment (PLAZA 5.0)

Genes assigned to this bin (7):
Horvu_MOREX_2H01G560600, Horvu_MOREX_2H01G561800, Horvu_MOREX_2H01G561900, Horvu_MOREX_3H01G289900, Horvu_MOREX_3H01G710200, Horvu_MOREX_5H01G380200, Horvu_MOREX_6H01G361500

MapMan bin: Protein homeostasis > proteolysis > cysteine-type peptidase activities > C13-class asparaginyl endopeptidase (Legumain)
Identifier: 19.4.1.3
Parent bin: Protein homeostasis > proteolysis > cysteine-type peptidase activities
